One subsystem of EMBL GEMs Luminiphilus syltensis NOR5 1B, a genome-scale metabolic model of Luminiphilus syltensis NOR5 1B: 4 reactions and 4 genes.
The model file names no subsystems; reactions are grouped by the subsystem or pathway that their identifiers have in BiGG, VMH, KEGG or MetaCyc, so a group may be only a fragment of its pathway.

1. Glycine C acetyltransferase  irreversible, EC 2.3.1.37
   L-2-Amino-3-oxobutanoate + Coenzyme A -> Acetyl-CoA + Glycine  (cytosol)
   Genes: WP_009020466.1

2. HSDx, EC 1.1.1.3
   L-Homoserine + Nicotinamide adenine dinucleotide <-> L-Aspartate 4-semialdehyde + H+ + Nicotinamide adenine dinucleotide - reduced  (cytosol)
   Genes: WP_009018820.1

3. L-allo-Threonine Aldolase, EC 4.1.2.5
   L-Allo-threonine -> Acetaldehyde + Glycine  (cytosol)
   Genes: WP_009021551.1 or WP_040481957.1

4. Threonine aldolase, EC 4.1.2.5
   L-Threonine -> Acetaldehyde + Glycine  (cytosol)
   Genes: WP_009021551.1 or WP_040481957.1

Genes: WP_009020466.1, WP_009018820.1, WP_009021551.1, WP_040481957.1

Subsystem: Glycine, serine, alanine, and threonine metabolism